Organism: Acinetobacter pragensis. Proteins placed by automatic annotation (unreviewed entries).

Other members. Genes: AZH43_09030 (A0A151Y3T2)

Pathway: L-phenylalanine degradation (amino-acid degradation) in Acinetobacter pragensis.
